cGMP-PKG signaling pathway - Ursus americanus (American black bear)
KEGG pathway uar04022
Organism: Ursus americanus (American black bear) (Eukaryotes > Animals > Mammals > Carnivora)
Projected from a reference pathway through KEGG orthologs, so not all of it need apply to this organism.
Class: Environmental Information Processing > Signal transduction

Cyclic GMP (cGMP) is the intracellular second messenger that mediates the action of nitric oxide (NO) and natriuretic peptides (NPs), regulating a broad array of physiologic processes. The elevated intracellular cGMP level exerts its physiological action through two forms of cGMP-dependent protein kinase (PKG), cGMP-regulated phosphodiesterases (PDE2, PDE3) and cGMP-gated cation channels, among which PKGs might be the primary mediator. PKG1 isoform-specific activation of established substrates leads to reduction of cytosolic calcium concentration and/or decrease in the sensitivity of myofilaments to Ca2+ (Ca2+-desensitization), resulting in smooth muscle relaxation. In cardiac myocyte, PKG directly phosphorylates a member of the transient potential receptor canonical channel family, TRPC6, suppressing this nonselective ion channel's Ca2+ conductance, G-alpha-q agonist-induced NFAT activation, and myocyte hypertrophic responses. PKG also opens mitochondrial ATP-sensitive K+ (mitoKATP) channels and subsequent release of ROS triggers cardioprotection.

[Interactions and regulation (reference wiring, genes placed by orthology)]
  Key: -> activation, -| inhibition, => induced expression, =| repressed expression, --- binding, -+- dissociation, ..> indirect effect, -/- lost interaction, ... state change.
  AGTR1 group (AGTR1, EDNRA, EDNRB, ADRA1A, ADRA1B, ADRA1D, ADRA2A, ADRA2B, ADRA2C) -> GNAQ/GNA11; GNA12/GNA13
  AGTR1 group -> TRPC6 (indirect effect)
  GNAQ/GNA11 -> PLCB1 group (PLCB1, PLCB4, PLCB2, PLCB3)
  PLCB1 group -> D-myo-Inositol 1,4,5-trisphosphate
  D-myo-Inositol 1,4,5-trisphosphate -> ITPR1/ITPR2/ITPR3
  GNA12/GNA13 -> RHOA (indirect effect)
  RHOA -> ROCK1/ROCK2
  ROCK1/ROCK2 -| PPP1CB group (PPP1CB, PPP1CA, PPP1CC, PPP1R12A, 123795174 [PPP1C]) (phosphorylation)
  PPP1CB group -| MYL9 (phosphorylation)
  PPP3CA group (PPP3CA, PPP3CB, PPP3CC, PPP3R1, PPP3R2) -> NFATC1 group (NFATC1, NFATC2, NFATC3, NFATC4) (dephosphorylation)
  NFATC1 group --- MEF2A group (MEF2A, MEF2B, MEF2C, MEF2D); the complex of GATA4 + SRF
  NFATC1 group => MYH7/MYH6; NPPB; TRPC6
  Calcium cation -> CALM2 group (CALM2, CALML4, CALML3, CALML6, CALM1, CALM3, 123802291 [CALM])
  CALM2 group -> MYLK4 group (MYLK4, MYLK, MYLK2, MYLK3)
  MYLK4 group -> MYL9 (phosphorylation)
  NPPA -> NPR1
  NPR1 -> 3',5'-Cyclic GMP
  3',5'-Cyclic GMP -> PRKG1/PRKG2; CNGA1/CNGB1; PDE2A
  3',5'-Cyclic GMP -| PDE3A/PDE3B
  PRKG1/PRKG2 -> SLC8A1/SLC8A3/SLC8A2; ATP1A1 group (ATP1A1, ATP1A2, ATP1A3, ATP1B2, ATP1B1, ATP1B3, ATP1B4, FXYD2, 123783612 [ATP1A]); ATP2B4 group (ATP2B4, ATP2B1, ATP2B3, ATP2B2)
  PRKG1/PRKG2 -> PRKCE (indirect effect)
  PRKG1/PRKG2 -> KCNMA1 group (KCNMA1, KCNU1, KCNMB1, KCNMB2, KCNMB3, KCNMB4); RGS2; GTF2I; IRAG1; PLN; CREB1 group (CREB1, ATF2, ATF4, CREB3L1, CREB3, CREB3L2, CREB3L3, CREB3L4, CREB5, ATF6B); BAD; VASP; RAF1; PPP1CB group (phosphorylation)
  PRKG1/PRKG2 -| TRPC6; CACNA1C group (CACNA1C, CACNA1D, CACNA1F, CACNA1S); PLCB1 group (phosphorylation)
  RGS2 -| GNAQ/GNA11 (indirect effect)
  KCNMA1 group -| CACNA1C group
  IRAG1 -| ITPR1/ITPR2/ITPR3
  PLN --- ATP2A1/ATP2A2/ATP2A3
  PRKCE -> KCNJ8
  RAF1 -> MAP2K1/MAP2K2 (phosphorylation)
  MAP2K1/MAP2K2 -> MAPK1/MAPK3 (phosphorylation)
  NPPB -> NPR1
  NPPC -> NPR2
  NPR2 -> 3',5'-Cyclic GMP
  ADCY1 group (ADCY1, ADCY2, ADCY3, ADCY4, ADCY5, ADCY6, ADCY7, ADCY8, ADCY9) -> 3',5'-Cyclic AMP
  Hydrogen peroxide -> PRKCE (indirect effect)
  PRKCE -| VDAC1 group (VDAC1, VDAC2, VDAC3, SLC25A31, SLC25A5, SLC25A6, SLC25A4, PPIF, LOC123788811)
  INS -> INSR
  INSR -> IRS1 group (IRS1, IRS2, IRS4, 123777346 [IRS3])
  IRS1 group -> PIK3CG/PIK3R6/PIK3R5
  PIK3CG/PIK3R6/PIK3R5 -> AKT1/AKT2/AKT3
  AKT1/AKT2/AKT3 -> NOS3 (phosphorylation)
  NOS3 -> Nitric oxide
  Nitric oxide -> GUCY1A2 group (GUCY1A2, GUCY1A1, GUCY1B1, 123791794 [GUCY1B])
  GUCY1A2 group -> 3',5'-Cyclic GMP
  KNG1 -> BDKRB2
  BDKRB2 -> GNAI3/GNAI1/GNAI2
  GNAI3/GNAI1/GNAI2 -> PIK3CG/PIK3R6/PIK3R5
  Adenosine -> ADORA1/ADORA3
  ADORA1/ADORA3 -> GNAI3/GNAI1/GNAI2
  OPRD1 -> GNAI3/GNAI1/GNAI2
  ADRB1/ADRB2/ADRB3 -> GNAI3/GNAI1/GNAI2
  GNAI3/GNAI1/GNAI2 -> NOS3

[Genes]
  AGTR1 (123802390): type-1 angiotensin II receptor [K04166]
  EDNRA (123793233): endothelin-1 receptor [K04197]
  EDNRB (123801077): LOW QUALITY PROTEIN: endothelin receptor type B [K04198]
  ADRA1A (123777441): alpha-1A adrenergic receptor isoform X1 [K04135]
  ADRA1B (123788549): alpha-1B adrenergic receptor [K04136]
  ADRA1D (123800552): LOW QUALITY PROTEIN: alpha-1D adrenergic receptor [K04137]
  ADRA2A (123795960): alpha-2A adrenergic receptor [K04138]
  ADRA2B (123799782): alpha-2B adrenergic receptor [K04139]
  ADRA2C (123775565): alpha-2C adrenergic receptor [K04140]
  GNAQ (123781527): guanine nucleotide-binding protein G(q) subunit alpha isoform X1 [K04634]
  GNA11 (123793965): guanine nucleotide-binding protein subunit alpha-11 [K04635]
  GNA12 (123802492): guanine nucleotide-binding protein subunit alpha-12 [K04346]
  GNA13 (123802930): guanine nucleotide-binding protein subunit alpha-13 [K04639]
  TRPC6 (123792490): short transient receptor potential channel 6 isoform X1 [K04969]
  PPP3CA (123788880): serine/threonine-protein phosphatase 2B catalytic subunit alpha isoform isoform X1 [K04348; EC 3.1.3.16]
  PPP3CB (123782828): serine/threonine-protein phosphatase 2B catalytic subunit beta isoform isoform X1 [K04348; EC 3.1.3.16]
  PPP3CC (123777460): serine/threonine-protein phosphatase 2B catalytic subunit gamma isoform isoform X1 [K04348; EC 3.1.3.16]
  PPP3R1 (123786008): calcineurin subunit B type 1 isoform X1 [K06268]
  PPP3R2 (123781022): calcineurin subunit B type 2 [K06268]
  MEF2A (123790791): myocyte-specific enhancer factor 2A isoform X1 [K09260]
  MEF2B (123779886): myocyte-specific enhancer factor 2B [K09261]
  MEF2C (123791493): myocyte-specific enhancer factor 2C isoform X1 [K04454]
  MEF2D (123783420): myocyte-specific enhancer factor 2D isoform X1 [K09262]
  NFATC1 (123787495): nuclear factor of activated T-cells, cytoplasmic 1 isoform X1 [K04446]
  NFATC2 (123799385): nuclear factor of activated T-cells, cytoplasmic 2 isoform X1 [K17332]
  NFATC3 (123803502): nuclear factor of activated T-cells, cytoplasmic 3 isoform X1 [K17333]
  NFATC4 (123795735): nuclear factor of activated T-cells, cytoplasmic 4 isoform X1 [K17334]
  SRF (123794694): serum response factor [K04378]
  GATA4 (123793541): transcription factor GATA-4 isoform X1 [K09183]
  MYH7 (123795772): LOW QUALITY PROTEIN: myosin-7 [K17751]
  MYH6 (123795774): myosin-6 [K17751]
  NPPB (123779080): natriuretic peptides B [K12335]
  NPPA (123779108): natriuretic peptides A [K12334]
  NPR1 (123783587): atrial natriuretic peptide receptor 1 isoform X1 [K12323; EC 4.6.1.2]
  NPPC (123790123): C-type natriuretic peptide [K12336]
  NPR2 (123780997): atrial natriuretic peptide receptor 2 isoform X1 [K12324; EC 4.6.1.2]
  PRKG1 (123795560): cGMP-dependent protein kinase 1 isoform X1 [K07376; EC 2.7.11.12]
  PRKG2 (123787502): cGMP-dependent protein kinase 2 [K19477; EC 2.7.11.12]
  CACNA1C (123777895): voltage-dependent L-type calcium channel subunit alpha-1C [K04850]
  CACNA1D (123798762): voltage-dependent L-type calcium channel subunit alpha-1D isoform X1 [K04851]
  CACNA1F (123797184): voltage-dependent L-type calcium channel subunit alpha-1F isoform X1 [K04853]
  CACNA1S (123785763): LOW QUALITY PROTEIN: voltage-dependent L-type calcium channel subunit alpha-1S [K04857]
  KCNMA1 (123782863): calcium-activated potassium channel subunit alpha-1 isoform X1 [K04936]
  KCNU1 (123780387): potassium channel subfamily U member 1 [K05274]
  KCNMB1 (123788586): calcium-activated potassium channel subunit beta-1 [K04937]
  KCNMB2 (123786405): calcium-activated potassium channel subunit beta-2 [K04938]
  KCNMB3 (123786408): calcium-activated potassium channel subunit beta-3 [K04939]
  KCNMB4 (123787130): calcium-activated potassium channel subunit beta-4 [K04941]
  SLC8A1 (123799801): sodium/calcium exchanger 1 isoform X1 [K05849]
  SLC8A3 (123799033): sodium/calcium exchanger 3 isoform X1 [K05849]
  SLC8A2 (123776293): sodium/calcium exchanger 2 [K05849]
  ATP1A1 (123795027): sodium/potassium-transporting ATPase subunit alpha-1 [K01539; EC 7.2.2.13]
  ATP1A2 (123783365): sodium/potassium-transporting ATPase subunit alpha-2 [K01539; EC 7.2.2.13]
  ATP1A3 (123798066): sodium/potassium-transporting ATPase subunit alpha-3 [K01539; EC 7.2.2.13]
  123783612: sodium/potassium-transporting ATPase subunit alpha-4 [K01539; EC 7.2.2.13]
  ATP1B2 (123792133): sodium/potassium-transporting ATPase subunit beta-2 isoform X1 [K01540]
  ATP1B1 (123792376): sodium/potassium-transporting ATPase subunit beta-1 [K01540]
  ATP1B3 (123788438): sodium/potassium-transporting ATPase subunit beta-3 [K01540]
  ATP1B4 (123803404): LOW QUALITY PROTEIN: protein ATP1B4 [K01540]
  FXYD2 (123792608): sodium/potassium-transporting ATPase subunit gamma-like isoform X1 [K01538]
  ATP2B4 (123785713): plasma membrane calcium-transporting ATPase 4 isoform X1 [K05850; EC 7.2.2.10]
  ATP2B1 (123780781): plasma membrane calcium-transporting ATPase 1 isoform X1 [K05850; EC 7.2.2.10]
  ATP2B3 (123795574): LOW QUALITY PROTEIN: plasma membrane calcium-transporting ATPase 3 [K05850; EC 7.2.2.10]
  ATP2B2 (123799209): plasma membrane calcium-transporting ATPase 2 isoform X1 [K05850; EC 7.2.2.10]
  RGS2 (123800126): regulator of G-protein signaling 2 [K18154]
  GTF2I (123784724): general transcription factor II-I isoform X1 [K03121]
  PLCB1 (123799710): 1-phosphatidylinositol 4,5-bisphosphate phosphodiesterase beta-1 isoform X1 [K05858; EC 3.1.4.11]
  PLCB4 (123799736): 1-phosphatidylinositol 4,5-bisphosphate phosphodiesterase beta-4 [K05858; EC 3.1.4.11]
  PLCB2 (123804253): 1-phosphatidylinositol 4,5-bisphosphate phosphodiesterase beta-2 isoform X1 [K05858; EC 3.1.4.11]
  PLCB3 (123778465): 1-phosphatidylinositol 4,5-bisphosphate phosphodiesterase beta-3 [K05858; EC 3.1.4.11]
  ITPR1 (123799165): inositol 1,4,5-trisphosphate receptor type 1 isoform X1 [K04958]
  ITPR2 (123801684): inositol 1,4,5-trisphosphate receptor type 2 [K04959]
  ITPR3 (123790908): inositol 1,4,5-trisphosphate receptor type 3 [K04960]
  IRAG1 (123786570): inositol 1,4,5-triphosphate receptor associated 1 isoform X1 [K12337]
  PLN (123792997): cardiac phospholamban [K05852]
  ATP2A1 (123784585): sarcoplasmic/endoplasmic reticulum calcium ATPase 1 isoform X1 [K05853; EC 7.2.2.10]
  ATP2A2 (123779203): sarcoplasmic/endoplasmic reticulum calcium ATPase 2 [K05853; EC 7.2.2.10]
  ATP2A3 (123776916): sarcoplasmic/endoplasmic reticulum calcium ATPase 3 isoform X1 [K05853; EC 7.2.2.10]
  RHOA (123780073): transforming protein RhoA [K04513]
  ROCK1 (123782085): rho-associated protein kinase 1 isoform X1 [K04514; EC 2.7.11.39]
  ROCK2 (123778572): rho-associated protein kinase 2 isoform X1 [K17388; EC 2.7.11.39]
  PPP1R12A (123780848): protein phosphatase 1 regulatory subunit 12A isoform X1 [K06270]
  PPP1CB (123799882): serine/threonine-protein phosphatase PP1-beta catalytic subunit [K06269; EC 3.1.3.16]
  123795174: serine/threonine-protein phosphatase PP1-gamma catalytic subunit [K06269; EC 3.1.3.16]
  PPP1CA (123778467): serine/threonine-protein phosphatase PP1-alpha catalytic subunit [K06269; EC 3.1.3.16]
  PPP1CC (123779126): serine/threonine-protein phosphatase PP1-gamma catalytic subunit [K06269; EC 3.1.3.16]
  CALM2 (123785908): calmodulin-2 [K02183]
  CALML4 (123800842): calmodulin-like protein 4 isoform X1 [K02183]
  123802291: calmodulin-like [K02183]
  CALML3 (123802321): calmodulin-like protein 3 [K02183]
  CALML6 (123796079): calmodulin-like protein 6 [K02183]
  CALM1 (123798898): calmodulin-1 [K02183]
  CALM3 (123778741): calmodulin-3 [K02183]
  MYLK4 (123801590): myosin light chain kinase family member 4 isoform X1 [K00907; EC 2.7.11.18]
  MYLK (123802103): myosin light chain kinase, smooth muscle isoform X1 [K00907; EC 2.7.11.18]
  MYLK2 (123798683): myosin light chain kinase 2, skeletal/cardiac muscle [K00907; EC 2.7.11.18]
  MYLK3 (123776613): myosin light chain kinase 3 isoform X1 [K00907; EC 2.7.11.18]
  MYL9 (123796948): myosin regulatory light polypeptide 9 [K12755]
  CNGA1 (123804009): cGMP-gated cation channel alpha-1 [K04948]
  CNGB1 (123798370): cyclic nucleotide-gated cation channel beta-1 [K04952]
  ADCY1 (123789481): adenylate cyclase type 1 [K08041; EC 4.6.1.1]
  ADCY2 (123791264): adenylate cyclase type 2 isoform X1 [K08042; EC 4.6.1.1]
  ADCY3 (123799951): adenylate cyclase type 3 [K08043; EC 4.6.1.1]
  ADCY4 (123795737): adenylate cyclase type 4 isoform X1 [K08044; EC 4.6.1.1]
  ADCY5 (123802178): adenylate cyclase type 5 [K08045; EC 4.6.1.1]
  ADCY6 (123794794): adenylate cyclase type 6 [K08046; EC 4.6.1.1]
  ADCY7 (123798393): adenylate cyclase type 7 isoform X1 [K08047; EC 4.6.1.1]
  ADCY8 (123801897): adenylate cyclase type 8 [K08048; EC 4.6.1.1]
  ADCY9 (123783548): adenylate cyclase type 9 [K08049; EC 4.6.1.1]
  PDE2A (123782529): cGMP-dependent 3',5'-cyclic phosphodiesterase [K18283; EC 3.1.4.17]
  PDE3A (123781714): cGMP-inhibited 3',5'-cyclic phosphodiesterase A isoform X1 [K19021; EC 3.1.4.17]
  PDE3B (123791665): cGMP-inhibited 3',5'-cyclic phosphodiesterase B isoform X1 [K13296; EC 3.1.4.17]
  PDE5A (123793320): cGMP-specific 3',5'-cyclic phosphodiesterase isoform X1 [K13762; EC 3.1.4.35]
  GUCY1A2 (123792519): guanylate cyclase soluble subunit alpha-2 [K12318; EC 4.6.1.2]
  GUCY1A1 (123793196): guanylate cyclase soluble subunit alpha-1 [K12318; EC 4.6.1.2]
  GUCY1B1 (123793195): guanylate cyclase soluble subunit beta-1 isoform X1 [K12319; EC 4.6.1.2]
  123791794: guanylate cyclase soluble subunit beta-2-like [K12319; EC 4.6.1.2]
  KNG1 (123801268): kininogen-1 isoform X1 [K03898]
  BDKRB2 (123803922): B2 bradykinin receptor [K03916]
  OPRD1 (123782260): delta-type opioid receptor [K04213]
  ADORA1 (123785722): adenosine receptor A1 [K04265]
  ADORA3 (123795073): adenosine receptor A3 isoform X1 [K04268]
  GNAI3 (123795104): guanine nucleotide-binding protein G(i) subunit alpha-3 [K04630]
  GNAI1 (123789354): guanine nucleotide-binding protein G(i) subunit alpha-1 [K04630]
  GNAI2 (123798684): guanine nucleotide-binding protein G(i) subunit alpha-2 [K04630]
  INS (123775502): insulin [K04526]
  INSR (123777569): insulin receptor isoform X1 [K04527; EC 2.7.10.1]
  IRS1 (123778092): insulin receptor substrate 1 [K16172]
  IRS2 (123776714): insulin receptor substrate 2 [K07187]
  123777346: insulin receptor substrate 3 [K17445]
  IRS4 (123780203): LOW QUALITY PROTEIN: insulin receptor substrate 4 [K17446]
  PIK3CG (123789397): phosphatidylinositol 4,5-bisphosphate 3-kinase catalytic subunit gamma isoform [K21289; EC 2.7.1.153]
  PIK3R6 (123792094): phosphoinositide 3-kinase regulatory subunit 6 isoform X1 [K21290]
  PIK3R5 (123792093): phosphoinositide 3-kinase regulatory subunit 5 isoform X1 [K21290]
  AKT1 (123793473): RAC-alpha serine/threonine-protein kinase isoform X1 [K04456; EC 2.7.11.1]
  AKT2 (123784096): RAC-beta serine/threonine-protein kinase isoform X1 [K04456; EC 2.7.11.1]
  AKT3 (123791373): RAC-gamma serine/threonine-protein kinase isoform X1 [K04456; EC 2.7.11.1]
  NOS3 (123788781): nitric oxide synthase, endothelial isoform X1 [K13242; EC 1.14.13.39]
  ADRB1 (123795977): beta-1 adrenergic receptor [K04141]
  ADRB2 (123803645): beta-2 adrenergic receptor isoform X1 [K04142]
  ADRB3 (123780412): beta-3 adrenergic receptor [K04143]
  PRKCE (123785895): protein kinase C epsilon type [K18050; EC 2.7.11.13]
  KCNJ8 (123801688): ATP-sensitive inward rectifier potassium channel 8 [K05001]
  VDAC1 (123790351): voltage-dependent anion-selective channel protein 1 [K05862]
  LOC123788811 (123788811): voltage-dependent anion channel protein 2 [K15040]
  VDAC2 (123782868): voltage-dependent anion-selective channel protein 2 [K15040]
  VDAC3 (123780315): voltage-dependent anion-selective channel protein 3 isoform X1 [K15041]
  SLC25A31 (123793297): ADP/ATP translocase 4 [K05863]
  SLC25A5 (123787795): ADP/ATP translocase 2 [K05863]
  SLC25A6 (123802759): ADP/ATP translocase 3 [K05863]
  SLC25A4 (123784508): ADP/ATP translocase 1 [K05863]
  PPIF (123783021): peptidyl-prolyl cis-trans isomerase F, mitochondrial [K09565; EC 5.2.1.8]
  CREB1 (123798247): cyclic AMP-responsive element-binding protein 1 isoform X1 [K05870]
  ATF2 (123794100): cyclic AMP-dependent transcription factor ATF-2 isoform X1 [K04450]
  ATF4 (123780649): cyclic AMP-dependent transcription factor ATF-4 [K04374]
  CREB3L1 (123799579): cyclic AMP-responsive element-binding protein 3-like protein 1 [K09048]
  CREB3 (123781164): cyclic AMP-responsive element-binding protein 3 [K09048]
  CREB3L2 (123788905): cyclic AMP-responsive element-binding protein 3-like protein 2 [K09048]
  CREB3L3 (123796787): cyclic AMP-responsive element-binding protein 3-like protein 3 isoform X1 [K09048]
  CREB3L4 (123783374): cyclic AMP-responsive element-binding protein 3-like protein 4 [K09048]
  CREB5 (123789128): cyclic AMP-responsive element-binding protein 5 isoform X1 [K09047]
  ATF6B (123790975): cyclic AMP-dependent transcription factor ATF-6 beta isoform X1 [K09049]
  BAD (123778440): bcl2-associated agonist of cell death [K02158]
  VASP (123799614): vasodilator-stimulated phosphoprotein isoform X1 [K06274]
  RAF1 (123802053): RAF proto-oncogene serine/threonine-protein kinase isoform X1 [K04366; EC 2.7.11.1]
  MAP2K1 (123800861): dual specificity mitogen-activated protein kinase kinase 1 isoform X1 [K04368; EC 2.7.12.2]
  MAP2K2 (123796818): dual specificity mitogen-activated protein kinase kinase 2 [K04369; EC 2.7.12.2]
  MAPK1 (123795639): mitogen-activated protein kinase 1 [K04371; EC 2.7.11.24]
  MAPK3 (123784602): mitogen-activated protein kinase 3 [K04371; EC 2.7.11.24]

[Compounds on the reference map, across all species]
AMP; Hydrogen peroxide; Calcium cation; GMP; Adenosine; Potassium cation; Nitric oxide; 3',5'-Cyclic AMP; 3',5'-Cyclic GMP; D-myo-Inositol 1,4,5-trisphosphate

[Related pathways]
  MAPK signaling pathway; Calcium signaling pathway; PI3K-Akt signaling pathway; Apoptosis; Vascular smooth muscle contraction; Phototransduction
